Glyoxylate metabolism
Organism: Bos taurus. WikiPathways WP5166.
This pathway was inferred from Homo sapiens pathway WP5166.gpml (WP5166_r141961) with a 90.0% conversion rate.
Classified as: native cell; primary hyperoxaluria pathway; primary hyperoxaluria; hepatocyte; primary hyperoxaluria type 2; inherited metabolic disorder; disease pathway; primary hyperoxaluria type 2 pathway; hyperoxaluria pathway; glycine metabolic pathway; primary hyperoxaluria type 3; D-alanine metabolic pathway; primary hyperoxaluria type 1 pathway; primary hyperoxaluria type 1

The glyoxylate metabolism in hepatocytes is affected by primary hyperoxaluria (PH) types 1-3, leading to glyoxylate accumulation and hence, increased oxalate production, which is transported out of the hepatocytes by SLC26a1 transporters on the basolateral membrane into the blood and consequently, the kidneys, where it causes the occurrence of CaOx (calcium + oxalate) crystal deposition and hence, kidney stones. PH1 is caused due to a mutation of the AGT (glyoxylate aminotransferase) trimer, responsible for the conversion of glyoxylate into pyruvate in the peroxisome. PH2 is caused by mutations of glyoxylate reductase (GR), that converts 3-hydroxypyruvate into D-glycerate in the cytosol. It also catalyses the conversion of glyoxylate into glycolate. PH3 is linked to mutations on the HOGA1 gene, yielding the tetramer 4‐hydroxy‐2‐oxoglutarate aldolase, which acts in the mitochondrion to convert 4-hydroxy-2-oxoglutarate to glyoxylate.
Secondary hyperoxaluria is caused by (1) increased absorption of dietary oxalate through the GI tract or (2) increased consumption of dietary oxalate.
There is an abundance of knowledge gaps in this pathway, specifically regarding the peroxisomal and mitochondrial transporters for several metabolites.
This pathway is based on Physicians Guide to the Diagnosis, Treatment, and Follow-up of Inherited Metabolic Diseases by Nenad Blau Chapter 28 (Hyperoxalurias) (ISBN 3642403360).

Interactions (the order is not curated; it follows the arrows of the diagram):
1. Secondary hyperoxaluria leads to Oxalate (dashed line)
2. Oxalate + Calcium leads to Blood (dashed line)
3. Blood leads to Kidney
4. Kidney leads to Tissue deposition and CaOx kidney stones
5. Hydroxyproline leads to Hydroxyproline (catalysed by Unknown mitochondrial HPRO carrier; dashed line)
6. Hydroxyproline is converted to C5H6NO3 (catalysed by PRODH2; Rhea 52512)
7. C5H6NO3 leads to C5H8NO5 (catalysed by 2xALDH4A1 complex; Rhea 24943)
8. C5H8NO5 leads to HOG (catalysed by 2xGOT2 complex; Rhea 21826)
9. HOG is converted to Glyoxylate + Pyruvate (catalysed by 4xHOGA1 complex; linked disease: Primary hyperoxaluria III; Rhea 18170)
10. HOG leads to HOG (dashed line)
11. Glyoxylate is converted to Oxalate (catalysed by 4xLDHA complex; Rhea 14838)
12. Glyoxylate leads to Glyoxylate (catalysed by Unknown glyoxylate carrier)
13. Oxalate leads to Oxalate
14. Oxalate leads to SLC26A1
15. SLC26A1 leads to Oxalate
16. Glyoxylate leads to Oxalate (catalysed by 4xLDHA complex; Rhea 14837)
17. Glyoxylate leads to Glyoxylate (catalysed by Unknown peroxisomal glyoxylate carrier)
18. Glyoxylate leads to Glycolate (catalysed by GRHPR; linked disease: Primary hyperoxaluria II; Rhea 10994)
19. Glyoxylate + L-Alanine is converted to Pyruvate + Glycine (catalysed by 2xAGXT complex; linked disease: Primary hyperoxaluria I; Rhea 24249)
20. Pyruvate + L-Serine is converted to 3-hydroxypyruvate + L-Alanine + Conversion [extracellular region] + Connection to disease or Multistep process [extracellular region] + Translocation [extracellular region] (catalysed by 2xAGXT complex; this step catalyses Catalysis [extracellular region]; this step stimulates Stimulation [extracellular region]; Rhea 22853)
21. 3-hydroxypyruvate leads to 3-hydroxypyruvate
22. 3-hydroxypyruvate is converted to L-glycerate (catalysed by 4xLDHA complex; dashed line)
23. 3-hydroxypyruvate is converted to D-glycerate (catalysed by GRHPR; linked disease: Primary hyperoxaluria II; Rhea 17907)
24. D-glycerate leads to [Gluconeogenesis] (dashed line)
25. Glycolate leads to Glyoxylate (catalysed by HAO1; Rhea 25312)
26. Glycolate leads to Glycolate (catalysed by 3xPXMP2 complex)
27. Glycolate leads to Glyoxylate + Oxalate (catalysed by HAO1; Rhea 25312)
28. Glycine is converted to Glyoxylate (catalysed by DAO; Rhea 11533)
29. HOG inhibits GRHPR (PMID 28271480)
30. Glycolate is converted to Glyoxylate (catalysed by HAO1; Rhea 25312)
31. Glycolate leads to Glycolate

Genes and proteins (11): SLC26A1, PRODH2, PXMP2, HOGA1, GRHPR, HAO1, LDHA, DAO, AGXT, ALDH4A1, GOT2

Metabolites: C5H6NO3 (ChEBI 62612), Calcium (CHEBI:29108), HOG (CHEBI:17742), Pyruvate (CHEBI:15361), Glyoxylate (CHEBI:36655), Oxalate (CHEBI:30623), Glyoxylate (ChEBI 36655), Pyruvate (ChEBI 15361), L-Alanine (ChEBI 57972), Glycine (ChEBI 57305), 3-hydroxypyruvate (CHEBI:17180), L-Serine (CHEBI:33384), D-glycerate (CHEBI:16659), L-glycerate (Wikidata Q27102017), FAD (CHEBI:16238), Hydroxyproline (CHEBI:18095), Glycolate (CHEBI:29805), C5H8NO5 (ChEBI 6331)

Linked pathways: Gluconeogenesis
Diagram labels: Legend; Disease; Metabolite; Excessive dietary oxalate intake or increased intestinal oxalate absorption; Protein; Pathway; Protein complex; Liver; Basolateral membrane; Mitochondrial matrix; Mitochondrial intermembrane space; D-amino acid oxidase- FAD complex; Cytosol; Peroxisome; Hepatocyte; Lumen
Notes on components:
- C5H6NO3: (3R,5S)-1-pyrroline-3-hydroxy-5-carboxylate
- PRODH2: Hydroxyproline dehydrogenase
- PXMP2: Peroxisomal membrane protein 2
- HOG: 4-hydroxy-2-oxoglutarate
- HOGA1: 4-hydroxy-2-oxoglutarate aldolase 1
- GRHPR: Also called D-glycerate dehydrogenase (GDH), and hydroxypyruvate reductase
- GRHPR: Abbreviated with GR or GRHPR
- LDHA: L-lactate dehydrogenase
- DAO: D-amino-acid oxidase
- HOG: What is happening here?
- FAD: Flavin adenine dinucleotide
- AGXT: Serine-pyruvate transaminase, SPT
- AGXT: Also: Alanine-glyoxylate aminotransferase
- HOGA1: 4-hydroxy-2-oxoglutarate aldolase
- Hydroxyproline: trans-4-hydroxy-L-proline
- ALDH4A1: Delta-1-pyrroline-5-carboxylate dehydrogenase, mitochondrial
- GOT2: aspartate aminotransferase
- HAO1: Glycolate oxidase
- HAO1: Hydroxyacid oxidase
- LDHA: Consists of four M-subunits (found in muscle and liver), coded by LDHA gene
- Unknown peroxisomal glyoxylate carrier: Cytosolic glyoxylate can enter the peroxisome but the carrier that mediates its entry has not been identified (Wanders et al. 2016).
- Unknown mitochondrial HPRO carrier: Id: R-HSA-8953316.2 (found on Reactome)
- AGXT: Serine-pyruvate transaminase
- C5H8NO5: erythro-4-hydroxy-L-glutamate(1−)
Literature for components:
- SLC26A1: PMID 31107247, 30405874
- DAO: PMID 28271480
- HOG: PMID 31696211
- FAD: PMID 28271480
- GOT2: PMID 26655602
- Hydroxyproline: PMID 31696211, 31107247
- LDHA: PMID 29914758
- Unknown peroxisomal glyoxylate carrier: PMID 26858947
- Unknown glyoxylate carrier: PMID 26858947
- Unknown mitochondrial HPRO carrier: PMID 8915003
References:
- Jiang H et al. (2018) Downregulated Expression of Solute Carrier Family 26 Member 6 in NRK-52E Cells Attenuates Oxalate-Induced Intracellular Oxidative Stress. Oxid Med Cell Longev. PMID 30405874
- Rokka A et al. (2009) Pxmp2 is a channel-forming protein in Mammalian peroxisomal membrane. PLoS One. PMID 19352492
- Stevens JS et al. (2019) Lactate dehydrogenase 5: identification of a druggable target to reduce oxaluria https://pubmed.ncbi.nlm.nih.gov/31107247/. PMID 31107247
- Lai C et al. (2018) Specific Inhibition of Hepatic Lactate Dehydrogenase Reduces Oxalate Production in Mouse Models of Primary Hyperoxaluria. Mol Ther. PMID 29914758
- Huang A et al. (2019) Regulation of human 4-hydroxy-2-oxoglutarate aldolase by pyruvate and α-ketoglutarate: implications for primary hyperoxaluria type-3 https://pubmed.ncbi.nlm.nih.gov/31696211/. PMID 31696211
- Li X et al. (2015) Metabolism of (13)C5-hydroxyproline in mouse models of Primary Hyperoxaluria and its inhibition by RNAi therapeutics targeting liver glycolate oxidase and hydroxyproline dehydrogenase. https://europepmc.org/article/med/26655602. PMID 26655602
- Grant Pearce F et al. (2017) Dihydrodipicolinate Synthase: Structure, Dynamics, Function, and Evolution https://pubmed.ncbi.nlm.nih.gov/28271480/. PMID 28271480
- Atlante A et al. (1996) Carrier-mediated transport controls hydroxyproline catabolism in heart mitochondria from spontaneously hypertensive rat. FEBS Lett. PMID 8915003
- Wanders RJ et al. (2015) Metabolic Interplay between Peroxisomes and Other Subcellular Organelles Including Mitochondria and the Endoplasmic Reticulum. Front Cell Dev Biol. PMID 26858947
- Dindo M et al. (2021) Dimerization Drives Proper Folding of Human Alanine:Glyoxylate Aminotransferase But Is Dispensable for Peroxisomal Targeting. J Pers Med. PMID 33917320